# Ipp
Organism: Rattus norvegicus (translated from human by orthology)
Identifier: D4A1F4

Regulation collected from pathway and interaction resources:
Foxp3 regulates transcription of Ipp [HTRIdb; PMID 20554955]